Organism: Cyphellophora europaea CBS 101466. Proteins placed by automatic annotation (unreviewed entries).

Sub-pathway: acetoacetate from (S)-3-hydroxy-3-methylglutaryl-CoA
Step 1 of 1: hydroxymethylglutaryl-CoA lyase (EC 4.1.3.4). Genes: HMPREF1541_07124 (W2RM05), HMPREF1541_07281 (W2RPL9)
  (3S)-3-hydroxy-3-methylglutaryl-CoA = acetoacetate + acetyl-CoA [RHEA:24404]

Pathway: (S)-3-hydroxy-3-methylglutaryl-CoA degradation (metabolic intermediate metabolism) in Cyphellophora europaea CBS 101466.
